Glycerophospholipid metabolism - Microbacterium proteolyticum
KEGG pathway mprl00564
Organism: Microbacterium proteolyticum (Prokaryotes > Bacteria > Actinomycetota > Microbacterium)
Derived from the reference map by orthology, which does not show that the pathway is active here.
Only part of this genome's gene assignments is listed here.
Class: Metabolism > Lipid metabolism

[Reactions]
* sn-Glycero-3-phosphocholine => sn-Glycerol 3-phosphate + Choline. sn-Glycero-3-phosphocholine + H2O <=> Choline + sn-Glycerol 3-phosphate (R01030, EC 3.1.4.46). Catalysed by glycerophosphoryl diester phosphodiesterase: AB0870_07330.
* sn-Glycero-3-phosphoethanolamine => Ethanolamine + sn-Glycerol 3-phosphate. sn-Glycero-3-phosphoethanolamine + H2O <=> Ethanolamine + sn-Glycerol 3-phosphate (R01470, EC 3.1.4.46). Catalysed by glycerophosphoryl diester phosphodiesterase: AB0870_07330.
* CDP-diacylglycerol => Phosphatidylglycerophosphate. CDP-diacylglycerol + sn-Glycerol 3-phosphate <=> CMP + Phosphatidylglycerophosphate (R01801, EC 2.7.8.5). Catalysed by CDP-diacylglycerol---glycerol-3-phosphate 3-phosphatidyltransferase: pgsA (AB0870_05405).
* Phosphatidylglycerol => Cardiolipin. 2 Phosphatidylglycerol <=> Cardiolipin + Glycerol (R07390, EC 2.7.8.-). Catalysed by cardiolipin synthase A/B: cls (AB0870_01725), cls (AB0870_15800).
